AGORA2 Escherichia coli ERR2221222: Butanoate metabolism
Organism: Escherichia coli ERR2221222
9 reactions and 11 genes.

1. (S)-3-Hydroxybutanoyl-coa[c] 3-epimerase, EC 5.1.2.3
   (S)-3-hydroxybutanoyl-CoA(4-) <-> (R)-3-hydroxybutanoyl-CoA(4-)  (cytosol)
   Genes: ERR2221222.contigs.RAST.CDS.3178 or ERR2221222.contigs.RAST.CDS.1043

2. Acetyl-CoA:acetoacetyl-CoA transferase, reversible, EC 2.8.3.8
   Acetoacetyl-CoA + Acetate <-> Acetoacetate + Acetyl-CoA  (cytosol)
   Genes: (ERR2221222.contigs.RAST.CDS.2640 or ERR2221222.contigs.RAST.CDS.4522 or ERR2221222.contigs.RAST.CDS.3058) and (ERR2221222.contigs.RAST.CDS.4522 or ERR2221222.contigs.RAST.CDS.2640 or ERR2221222.contigs.RAST.CDS.3059)

3. (R)-3-Hydroxybutanoate:NAD+ oxidoreductase, EC 1.1.1.30
   (R)-3-hydroxybutyrate + NAD+ <-> Acetoacetate + H+ + NADH  (cytosol)
   Genes: ERR2221222.contigs.RAST.CDS.3548

4. Acetyl-CoA:butyrate-CoA transferase, reversible, EC 2.8.3.8
   Acetate + Butanoyl-CoA <-> Acetyl-CoA + Butyrate  (cytosol)
   Genes: (ERR2221222.contigs.RAST.CDS.3058 or ERR2221222.contigs.RAST.CDS.2640 or ERR2221222.contigs.RAST.CDS.4522) and (ERR2221222.contigs.RAST.CDS.3059 or ERR2221222.contigs.RAST.CDS.4522 or ERR2221222.contigs.RAST.CDS.2640)

5. glutaryl-CoA dehydrogenase, EC 1.3.8.6
   FAD + glutaryl-CoA(5-) + H+ -> crotonoyl-CoA(4-) + CO2 + FADH2  (cytosol)

6. acyl-CoA dehydrogenase (butanoyl-CoA), EC 1.3.8.1
   crotonoyl-CoA(4-) + H+ + NADH <-> Butanoyl-CoA + NAD+  (cytosol)
   Genes: ERR2221222.contigs.RAST.CDS.324

7. malate decarboxylating oxidoreductase (decarboxylating), EC 1.1.1.83
   D-Malate + NAD+ -> CO2 + NADH + Pyruvate  (cytosol)
   Genes: ERR2221222.contigs.RAST.CDS.4631 and ERR2221222.contigs.RAST.CDS.4631

8. succinate-semialdehyde dehydrogenase (NAD), reversible, EC 1.2.1.16, 1.2.1.24
   H2O + NAD+ + Succinic semialdehyde <-> 2 H+ + NADH + Succinate  (cytosol)
   Genes: ERR2221222.contigs.RAST.CDS.4382

9. succinate-semialdehyde dehydrogenase (NADP), reversible, EC 1.2.1.16
   H2O + NADP+ + Succinic semialdehyde <-> 2 H+ + NADPH + Succinate  (cytosol)
   Genes: ERR2221222.contigs.RAST.CDS.808

Genes: ERR2221222.contigs.RAST.CDS.3178, ERR2221222.contigs.RAST.CDS.1043, ERR2221222.contigs.RAST.CDS.2640, ERR2221222.contigs.RAST.CDS.4522, ERR2221222.contigs.RAST.CDS.3058, ERR2221222.contigs.RAST.CDS.3059, ERR2221222.contigs.RAST.CDS.324, ERR2221222.contigs.RAST.CDS.3548, ERR2221222.contigs.RAST.CDS.4631, ERR2221222.contigs.RAST.CDS.4382, ERR2221222.contigs.RAST.CDS.808